Organism: Candidatus Nesciobacter abundans, genome GCF_960610765.1 (Alphaproteobacteria); 9 of 25 orthologous groups of one pathway present.

- TssB, Type VI secretion system sheath component TssB/VipA/Hcp2 (COG3516): Q5948_RS00225 (WP_148972257.1, 672 aa)
- TssC, Type VI secretion system sheath component TssC/VipB (COG3517): Q5948_RS00225 (WP_148972257.1, 672 aa)
- TssE, Type VI secretion system baseplate component TssE (COG3518): Q5948_RS01635 (WP_148972013.1, 123 aa)
- TssF, Type VI secretion system baseplate component TssF/VasA (COG3519): Q5948_RS00250 (WP_148972262.1, 598 aa)
- TssG, Type VI secretion system baseplate component TssG (COG3520): Q5948_RS00245 (WP_148972261.1, 394 aa)
- TssI, Type VI secretion system spike component VgrG/TssI (COG3501): Q5948_RS01200 (WP_148972426.1, 249 aa), Q5948_RS01210 (WP_148972428.1, 857 aa)
- TssK, Type VI secretion system baseplate component TssK/ImpJ/VasE (COG3522): Q5948_RS00840 (WP_148972360.1, 432 aa)
- TssL, Type VI secretion system membrane component TssL/VasF/DotU (COG3455): Q5948_RS01470 (WP_148971985.1, 279 aa)
- TssM, Type VI secretion system membrane component TssM/ImcF/VasK (COG3523): Q5948_RS01465 (WP_148971984.1, 1292 aa)
Not found in this genome: TssA (COG3515), TssD (COG3157), TssJ (COG3521), TssN (COG6047), TssO (COG6048), Fha1 (COG3456), PAAR (COG4104), TagF (COG3913), TagJ (COG4455), TagO (COG6040), Tai4 (COG6045), Tsi6 (COG6042), Tsi6 (COG6043), TsiV (COG6046), Tae4 (COG6044), VasL (COG6041)

Pathway or system: Type VI secretion system.
